Organism: Methanosarcina flavescens. Proteins placed by automatic annotation (unreviewed entries).

Sub-pathway: NAD(+) from deamido-NAD(+) (ammonia route)
Step 1 of 1: NAD(+) synthase (EC 6.3.1.5). Genes: nadE (AOB57_003405, A0A660HQ15), nadE (AOB57_011035, A0A660HTQ8), nadE (AOB57_010380, A0A660HTU3)
  deamido-NAD(+) + NH4(+) + ATP = AMP + diphosphate + NAD(+) + H(+) [RHEA:21188]

Sub-pathway: NAD(+) from nicotinamide D-ribonucleotide
Step 1 of 1: nicotinamide-nucleotide adenylyltransferase (EC 2.7.7.1). Genes: AOB57_003470 (A0A660HQM9)
  beta-nicotinamide D-ribonucleotide + ATP + H(+) = diphosphate + NAD(+) [RHEA:21360]

Sub-pathway: iminoaspartate from L-aspartate (dehydrogenase route)
Step 1 of 1: aspartate dehydrogenase (EC 1.4.1.21). Genes: nadX (AOB57_005795, A0A660HR91)
  L-aspartate + NAD(+) + H2O = oxaloacetate + NH4(+) + NADH + H(+) [RHEA:11788]
  L-aspartate + NADP(+) + H2O = oxaloacetate + NH4(+) + NADPH + H(+) [RHEA:11784]

Sub-pathway: nicotinate D-ribonucleotide from nicotinate
Step 1 of 1: nicotinate phosphoribosyltransferase (EC 6.3.4.21). Genes: pncB (AOB57_013700, A0A660HUP6)
  5-phospho-alpha-D-ribose 1-diphosphate + nicotinate + ATP + H2O = nicotinate beta-D-ribonucleotide + ADP + phosphate + diphosphate [RHEA:36163]

Sub-pathway: quinolinate from iminoaspartate
Step 1 of 1: quinolinate synthase (EC 2.5.1.72). Genes: nadA (AOB57_000560, A0A660HNP6), nadA (AOB57_005800, A0A660HR52)
  iminosuccinate + dihydroxyacetone phosphate = quinolinate + phosphate + 2 H2O + H(+) [RHEA:25888]

Sub-pathway: nicotinate D-ribonucleotide from quinolinate
Step 1 of 1: nicotinate-nucleotide diphosphorylase (carboxylating) (EC 2.4.2.19). Genes: nadC (AOB57_005790, A0A660HRA0), AOB57_008045 (A0A660HSB8)
  nicotinate beta-D-ribonucleotide + CO2 + diphosphate = quinolinate + 5-phospho-alpha-D-ribose 1-diphosphate + 2 H(+) [RHEA:12733]

Pathway: NAD(+) biosynthesis (cofactor biosynthesis) in Methanosarcina flavescens.
